Gut microbiome atlas model msp_0311: beta-Alanine metabolism
Organism: unclassified Clostridiales 5 (metagenomic species pangenome msp_0311)
3 reactions.
The model file names no subsystems; reactions are grouped by the subsystem or pathway that their identifiers have in BiGG, VMH, KEGG or MetaCyc, so a group may be only a fragment of its pathway.

- H+ + Malonyl-CoA => CO2 + Acetyl-CoA in the cytosol. Malonyl-CoA carboxy-lyase (EC 4.1.1.9), no gene assigned.
- 2-Oxoglutarate + beta-Alanine <=> L-Glutamate + 3-Oxopropanoate in the cytosol. 3-Aminopropanoate:2-oxoglutarate aminotransferase (EC 2.6.1.19, 2.6.1.55), no gene assigned.
- ATP + beta-Alanine + Pantoate => PPi + AMP + PAN in the cytosol. (R)-Pantoate:beta-alanine ligase (AMP-forming) (EC 6.3.2.1), no gene assigned.